Organism: Sistotremastrum suecicum HHB10207 ss-3. Proteins placed by automatic annotation (unreviewed entries).

Other members. Genes: SISSUDRAFT_1023904 (A0A166BSA4)

Pathway: protein lipoylation via exogenous pathway (protein modification) in Sistotremastrum suecicum HHB10207 ss-3.
